Galactose metabolism - Paraglaciecola psychrophila
KEGG pathway gps00052
Organism: Paraglaciecola psychrophila (Prokaryotes > Bacteria > other Gammaproteobacteria > Paraglaciecola)
Genes are placed on KEGG's reference pathway by orthology. The organism may not use every step.
Class: Metabolism > Carbohydrate metabolism

Galactose degradation, Leloir pathway, galactose => alpha-D-glucose-1P (module M00632, complete in this genome):
(1) D-Galactose <=> alpha-D-Galactose (R10619, EC 5.1.3.3). Catalysed by aldose 1-epimerase: C427_0905.
(2) alpha-D-Galactose => alpha-D-Galactose 1-phosphate. ATP + alpha-D-Galactose <=> ADP + alpha-D-Galactose 1-phosphate (R01092, EC 2.7.1.6). Catalysed by galactokinase: C427_5099.
(3) alpha-D-Galactose 1-phosphate + UDP-glucose <=> UDP-alpha-D-galactose + D-Glucose 1-phosphate. UDP-glucose + alpha-D-Galactose 1-phosphate <=> D-Glucose 1-phosphate + UDP-alpha-D-galactose (R00955, EC 2.7.7.12). Catalysed by UDPglucose--hexose-1-phosphate uridylyltransferase: C427_5101.
(4) UDP-alpha-D-galactose <=> UDP-glucose. UDP-glucose <=> UDP-alpha-D-galactose (R00291, EC 5.1.3.2). Catalysed by UDP-glucose 4-epimerase: C427_1622.

Further reactions:
UDP-alpha-D-galactose <=> UDP-alpha-D-galactofuranose (R00505, EC 5.4.99.9). Catalysed by UDP-galactopyranose mutase: C427_1635.
D-Tagatose 6-phosphate <=> D-Tagatose 1,6-bisphosphate. D-Tagatose 6-phosphate + ATP <=> D-Tagatose 1,6-bisphosphate + ADP (R03236, EC 2.7.1.11). Catalysed by 6-phosphofructokinase 1: C427_3268.
D-Tagatose 6-phosphate <=> D-Tagatose 1,6-bisphosphate. CTP + D-Tagatose 6-phosphate <=> CDP + D-Tagatose 1,6-bisphosphate (R03237, EC 2.7.1.11). Catalysed by 6-phosphofructokinase 1: C427_3268.
D-Tagatose 6-phosphate <=> D-Tagatose 1,6-bisphosphate. UTP + D-Tagatose 6-phosphate <=> UDP + D-Tagatose 1,6-bisphosphate (R03238, EC 2.7.1.11). Catalysed by 6-phosphofructokinase 1: C427_3268.
D-Tagatose 6-phosphate <=> D-Tagatose 1,6-bisphosphate. ITP + D-Tagatose 6-phosphate <=> IDP + D-Tagatose 1,6-bisphosphate (R03239, EC 2.7.1.11). Catalysed by 6-phosphofructokinase 1: C427_3268.
Lactose => alpha-D-Glucose + D-Galactose. Lactose + H2O <=> alpha-D-Glucose + D-Galactose (R01678, EC 3.2.1.23). Catalysed by beta-galactosidase: lacZ (C427_0357), C427_1910.
alpha-D-Glucose <=> alpha-D-Glucose 6-phosphate. ATP + alpha-D-Glucose <=> ADP + alpha-D-Glucose 6-phosphate (R01786, EC 2.7.1.2). Catalysed by glucokinase: C427_4551.
Galactan => D-Galactose. Galactan + H2O <=> D-Galactose + Galactan (R01105, EC 3.2.1.23). Catalysed by beta-galactosidase: lacZ, C427_1910.
alpha-D-Galactosyl-(1->3)-1D-myo-inositol <=> D-Galactose + myo-Inositol. alpha-D-Galactosyl-(1->3)-1D-myo-inositol + H2O <=> myo-Inositol + D-Galactose (R01194, EC 3.2.1.22). Catalysed by alpha-galactosidase: C427_0895.
Raffinose => Sucrose. Raffinose + H2O <=> D-Galactose + Sucrose (R01103, EC 3.2.1.22). Catalysed by alpha-galactosidase: C427_0895.
Melibiose => D-Galactose + D-Glucose. Melibiose + H2O <=> D-Galactose + D-Glucose (R01101, EC 3.2.1.22). Catalysed by alpha-galactosidase: C427_0895.
Stachyose => D-Galactose + Raffinose. Stachyose + H2O <=> Raffinose + D-Galactose (R03634, EC 3.2.1.22). Catalysed by alpha-galactosidase: C427_0895.
D-Gal alpha 1->6D-Gal alpha 1->6D-Glucose => Melibiose + D-Galactose. D-Gal alpha 1->6D-Gal alpha 1->6D-Glucose + H2O <=> D-Galactose + Melibiose (R05549, EC 3.2.1.22). Catalysed by alpha-galactosidase: C427_0895.
D-Glucose 1-phosphate <=> UDP-glucose. UTP + D-Glucose 1-phosphate <=> Diphosphate + UDP-glucose (R00289, EC 2.7.7.9). Catalysed by UTP--glucose-1-phosphate uridylyltransferase: C427_1655.
D-Glucose 1-phosphate <=> alpha-D-Glucose 6-phosphate (R00959, EC 5.4.2.2). Catalysed by phosphoglucomutase: C427_3209.
3-beta-D-Galactosyl-sn-glycerol <=> Glycerol + D-Galactose. 3-beta-D-Galactosyl-sn-glycerol + H2O <=> D-Galactose + Glycerol (R01104, EC 3.2.1.22). Catalysed by alpha-galactosidase: C427_0895.
Epimelibiose <=> D-Mannose + D-Galactose. Epimelibiose + H2O <=> D-Mannose + D-Galactose (R01329, EC 3.2.1.22). Catalysed by alpha-galactosidase: C427_0895.
Melibiitol <=> D-Sorbitol + D-Galactose. Melibiitol + H2O <=> D-Sorbitol + D-Galactose (R02926, EC 3.2.1.22). Catalysed by alpha-galactosidase: C427_0895.

Modules complete in this genome:
Galactose degradation, Leloir pathway, galactose => alpha-D-glucose-1P (M00632)
UDP-Gal biosynthesis, Gal => UDP-Gal (M00554)
UDP-Galf biosynthesis, UDP-Glc => UDP-Galf (M01004)
